Oxidative phosphorylation in Viridibacillus arvi

Class: Energy metabolism. Proteins placed by automatic annotation (unreviewed entries).

Member: cytochrome-c oxidase (EC 7.1.1.9). Genes: AMD00_13635 (A0A0M0LE85)
  4 Fe(II)-[cytochrome c] + O2 + 8 H(+)(in) = 4 Fe(III)-[cytochrome c] + 2 H2O + 4 H(+)(out) [RHEA:11436]
Member: cytochrome-c oxidase (EC 7.1.1.9). Genes: AMD00_13750 (A0A0M0LEP1)
  4 Fe(II)-[cytochrome c] + O2 + 8 H(+)(in) = 4 Fe(III)-[cytochrome c] + 2 H2O + 4 H(+)(out) [RHEA:11436]
  2 a quinol + O2 = 2 a quinone + 2 H2O [RHEA:55376]
